Organism: Synechocystis sp. PCC 6803 substr. Kazusa. Proteins placed by automatic annotation (unreviewed entries).

Sub-pathway: phenylpyruvate from prephenate
Step 1 of 1: prephenate dehydratase (EC 4.2.1.51). Genes: pheA (P72808)
  prephenate + H(+) = 3-phenylpyruvate + CO2 + H2O [RHEA:21648]

Pathway: L-phenylalanine biosynthesis (amino-acid biosynthesis) in Synechocystis sp. PCC 6803 substr. Kazusa.
